NAV1: predicted functional interactions
Reactome functional interaction network. Organism: Homo sapiens.

- NAV1 has a predicted functional interaction (classifier score) with YWHAE (0.91).